MapMan bin: Vesicle trafficking > multi-pathway trafficking regulation > vesicle tethering > RAB5-RAB7-dependent pathway > small GTPase (RAB5)
Species: Glycine max
Database: MapMan bin assignment (MapMan store resource 533)
Identifier: 22.5.2.5.1
Parent bin: Vesicle trafficking > multi-pathway trafficking regulation > vesicle tethering > RAB5-RAB7-dependent pathway

Genes assigned to this bin (7):
glyma.08g038900, glyma.13g153000, LOC100305769, LOC100500544, LOC100782628, LOC100788883, LOC100810011
